Clusters of the STRING functional association network
Organism: Rhodotorula graminis WP1

Myosin II complex, and Actin filament bundle: RHOBADRAFT_38545, RHOBADRAFT_38561, RHOBADRAFT_56596, RHOBADRAFT_65279, RHOBADRAFT_28146, RHOBADRAFT_43178, RHOBADRAFT_52316, RHOBADRAFT_42456, RHOBADRAFT_41273, RHOBADRAFT_64353
Actin filament bundle, and Myosin II complex: RHOBADRAFT_38561, RHOBADRAFT_65279, RHOBADRAFT_42456, RHOBADRAFT_41273, RHOBADRAFT_64353
Calcineurin complex, and Calcineurin activates NFAT: RHOBADRAFT_52730, RHOBADRAFT_64678, RHOBADRAFT_51511, RHOBADRAFT_40546, RHOBADRAFT_64527
Mixed, incl. Cleavage in ITS2 between 5.8S rRNA and LSU-rRNA of tricistronic rRNA transcript (SSU-rRNA, 5.8S rRNA, LSU-rRNA), and Protein YTP1-like, C-terminal: RHOBADRAFT_56555, RHOBADRAFT_56113, RHOBADRAFT_55901, RHOBADRAFT_54446, RHOBADRAFT_54603, RHOBADRAFT_46984, RHOBADRAFT_55020, RHOBADRAFT_44128, RHOBADRAFT_51553, RHOBADRAFT_66069
Cleavage in ITS2 between 5.8S rRNA and LSU-rRNA of tricistronic rRNA transcript (SSU-rRNA, 5.8S rRNA, LSU-rRNA), and Protein YTP1-like, C-terminal: RHOBADRAFT_56555, RHOBADRAFT_54446, RHOBADRAFT_54603, RHOBADRAFT_55020, RHOBADRAFT_44128
Photoreceptor activity, and GAF domain: RHOBADRAFT_28493, RHOBADRAFT_38883, RHOBADRAFT_41288, RHOBADRAFT_40781, RHOBADRAFT_51058
Mixed, incl. Cargo concentration in the ER, and COPII-coated vesicle budding: RHOBADRAFT_56322, RHOBADRAFT_46059, RHOBADRAFT_18852, RHOBADRAFT_67016, RHOBADRAFT_56201, RHOBADRAFT_56455, RHOBADRAFT_55848, RHOBADRAFT_40298, RHOBADRAFT_54381, RHOBADRAFT_54323, RHOBADRAFT_53651, RHOBADRAFT_44283, RHOBADRAFT_66525, RHOBADRAFT_36064, RHOBADRAFT_36242, RHOBADRAFT_54167, RHOBADRAFT_26973, RHOBADRAFT_53749, RHOBADRAFT_42055, RHOBADRAFT_64670, RHOBADRAFT_52161, RHOBADRAFT_52310, RHOBADRAFT_41620, RHOBADRAFT_50455, RHOBADRAFT_23685, RHOBADRAFT_23540
Mixed, incl. Cargo concentration in the ER, and COPII-coated vesicle budding: RHOBADRAFT_46059, RHOBADRAFT_56201, RHOBADRAFT_54381, RHOBADRAFT_54323, RHOBADRAFT_53651, RHOBADRAFT_44283, RHOBADRAFT_66525, RHOBADRAFT_36064, RHOBADRAFT_36242, RHOBADRAFT_54167, RHOBADRAFT_26973, RHOBADRAFT_53749, RHOBADRAFT_42055, RHOBADRAFT_64670, RHOBADRAFT_52161, RHOBADRAFT_52310, RHOBADRAFT_41620, RHOBADRAFT_50455, RHOBADRAFT_23685, RHOBADRAFT_23540
Mixed, incl. COPII vesicle coat, and Mannose binding: RHOBADRAFT_46059, RHOBADRAFT_56201, RHOBADRAFT_54323, RHOBADRAFT_53651, RHOBADRAFT_44283, RHOBADRAFT_66525, RHOBADRAFT_36064, RHOBADRAFT_36242, RHOBADRAFT_26973, RHOBADRAFT_53749, RHOBADRAFT_64670, RHOBADRAFT_52161, RHOBADRAFT_50455, RHOBADRAFT_23685, RHOBADRAFT_23540
COPII vesicle coat, and Vesicle coating: RHOBADRAFT_56201, RHOBADRAFT_54323, RHOBADRAFT_66525, RHOBADRAFT_36064, RHOBADRAFT_36242, RHOBADRAFT_26973, RHOBADRAFT_53749, RHOBADRAFT_64670, RHOBADRAFT_50455, RHOBADRAFT_23540
COPII vesicle coat: RHOBADRAFT_36064, RHOBADRAFT_36242, RHOBADRAFT_26973, RHOBADRAFT_50455, RHOBADRAFT_23540
Mixed, incl. cAMP catabolic process, and PITH domain: RHOBADRAFT_55482, RHOBADRAFT_30643, RHOBADRAFT_54742, RHOBADRAFT_35174, RHOBADRAFT_33347
Mixed, incl. Protein tyrosine/serine/threonine phosphatase activity, and Cysteine-type deubiquitinase activity: RHOBADRAFT_30830, RHOBADRAFT_56217, RHOBADRAFT_55661, RHOBADRAFT_55598, RHOBADRAFT_65377, RHOBADRAFT_55362, RHOBADRAFT_53679, RHOBADRAFT_44458, RHOBADRAFT_53851, RHOBADRAFT_25838, RHOBADRAFT_35425, RHOBADRAFT_52818, RHOBADRAFT_35647, RHOBADRAFT_43561, RHOBADRAFT_25355, RHOBADRAFT_51737, RHOBADRAFT_24841, GUF1, RHOBADRAFT_52321, RHOBADRAFT_51471, RHOBADRAFT_51443, RHOBADRAFT_40466, RHOBADRAFT_50509, RHOBADRAFT_51946, RHOBADRAFT_50958
Mixed, incl. Protein tyrosine/serine/threonine phosphatase activity, and Hippo signaling: RHOBADRAFT_30830, RHOBADRAFT_55661, RHOBADRAFT_55598, RHOBADRAFT_65377, RHOBADRAFT_55362, RHOBADRAFT_44458, RHOBADRAFT_35425, RHOBADRAFT_43561, RHOBADRAFT_25355, RHOBADRAFT_24841, GUF1, RHOBADRAFT_51471, RHOBADRAFT_51443, RHOBADRAFT_40466, RHOBADRAFT_51946, RHOBADRAFT_50958
Mixed, incl. Hippo signaling, and Plasma membrane of cell tip: RHOBADRAFT_30830, RHOBADRAFT_55362, RHOBADRAFT_44458, RHOBADRAFT_35425, RHOBADRAFT_43561, RHOBADRAFT_25355, RHOBADRAFT_24841, RHOBADRAFT_51471, RHOBADRAFT_51443, RHOBADRAFT_40466, RHOBADRAFT_50958
Hippo signaling, and Plasma membrane of cell tip: RHOBADRAFT_30830, RHOBADRAFT_44458, RHOBADRAFT_35425, RHOBADRAFT_43561, RHOBADRAFT_51471
Mitochondrial ribosome binding, and Protein tyrosine/serine/threonine phosphatase activity: RHOBADRAFT_55661, RHOBADRAFT_55598, RHOBADRAFT_65377, GUF1, RHOBADRAFT_51946
Ubiquitin specific protease, conserved site, and C-5 cytosine methyltransferase: RHOBADRAFT_56217, RHOBADRAFT_25838, RHOBADRAFT_35647, RHOBADRAFT_52321, RHOBADRAFT_50509
Protein folding, and Heat shock transcription factor family: RHOBADRAFT_7740, RHOBADRAFT_54573, RHOBADRAFT_66701, RHOBADRAFT_47652, RHOBADRAFT_39736, RHOBADRAFT_39795, RHOBADRAFT_55633, RHOBADRAFT_38834, RHOBADRAFT_17434, RHOBADRAFT_66698, RHOBADRAFT_56394, RHOBADRAFT_55517, RHOBADRAFT_55253, RHOBADRAFT_152, RHOBADRAFT_39857, RHOBADRAFT_66759, RHOBADRAFT_44707, RHOBADRAFT_54152, RHOBADRAFT_16088, RHOBADRAFT_53616, RHOBADRAFT_53809, RHOBADRAFT_53869, RHOBADRAFT_36690, RHOBADRAFT_36776, RHOBADRAFT_66504, RHOBADRAFT_53870, RHOBADRAFT_36168, RHOBADRAFT_53158, RHOBADRAFT_53147, RHOBADRAFT_66416, RHOBADRAFT_43932, RHOBADRAFT_65013, RHOBADRAFT_53500, RHOBADRAFT_44122, RHOBADRAFT_66293, RHOBADRAFT_6523, RHOBADRAFT_26254, RHOBADRAFT_13744, RHOBADRAFT_15411, RHOBADRAFT_6883, RHOBADRAFT_43601, RHOBADRAFT_42813, RHOBADRAFT_66220, RHOBADRAFT_51892, RHOBADRAFT_51996, RHOBADRAFT_51230, RHOBADRAFT_52290, RHOBADRAFT_51512, RHOBADRAFT_50470, RHOBADRAFT_52094, RHOBADRAFT_64394, RHOBADRAFT_51188, RHOBADRAFT_31143, RHOBADRAFT_50726
Mixed, incl. Heat shock protein binding, and ATP-dependent protein folding chaperone: RHOBADRAFT_7740, RHOBADRAFT_66701, RHOBADRAFT_47652, RHOBADRAFT_39736, RHOBADRAFT_39795, RHOBADRAFT_55633, RHOBADRAFT_38834, RHOBADRAFT_66698, RHOBADRAFT_56394, RHOBADRAFT_55253, RHOBADRAFT_152, RHOBADRAFT_39857, RHOBADRAFT_66759, RHOBADRAFT_53616, RHOBADRAFT_53809, RHOBADRAFT_53869, RHOBADRAFT_36776, RHOBADRAFT_66504, RHOBADRAFT_53870, RHOBADRAFT_36168, RHOBADRAFT_53158, RHOBADRAFT_53147, RHOBADRAFT_66416, RHOBADRAFT_53500, RHOBADRAFT_44122, RHOBADRAFT_66293, RHOBADRAFT_6523, RHOBADRAFT_15411, RHOBADRAFT_6883, RHOBADRAFT_43601, RHOBADRAFT_66220, RHOBADRAFT_51892, RHOBADRAFT_51996, RHOBADRAFT_51230, RHOBADRAFT_52290, RHOBADRAFT_51512, RHOBADRAFT_50470, RHOBADRAFT_52094, RHOBADRAFT_64394, RHOBADRAFT_31143, RHOBADRAFT_50726
Heat shock protein binding, and ATP-dependent protein folding chaperone: RHOBADRAFT_7740, RHOBADRAFT_66701, RHOBADRAFT_47652, RHOBADRAFT_39736, RHOBADRAFT_39795, RHOBADRAFT_55633, RHOBADRAFT_38834, RHOBADRAFT_66698, RHOBADRAFT_56394, RHOBADRAFT_55253, RHOBADRAFT_152, RHOBADRAFT_39857, RHOBADRAFT_66759, RHOBADRAFT_53616, RHOBADRAFT_53809, RHOBADRAFT_53869, RHOBADRAFT_36776, RHOBADRAFT_66504, RHOBADRAFT_36168, RHOBADRAFT_53147, RHOBADRAFT_66416, RHOBADRAFT_53500, RHOBADRAFT_66293, RHOBADRAFT_15411, RHOBADRAFT_43601, RHOBADRAFT_66220, RHOBADRAFT_51892, RHOBADRAFT_51996, RHOBADRAFT_51230, RHOBADRAFT_52290, RHOBADRAFT_50470, RHOBADRAFT_52094, RHOBADRAFT_64394, RHOBADRAFT_31143
Mixed, incl. Nucleosome, and Histone-lysine N-methyltransferase activity: RHOBADRAFT_54504, RHOBADRAFT_47266, RHOBADRAFT_46882, RHOBADRAFT_55235, RHOBADRAFT_56389, RHOBADRAFT_56013, RHOBADRAFT_54863, RHOBADRAFT_45700, RHOBADRAFT_30250, RHOBADRAFT_56087, RHOBADRAFT_55493, RHOBADRAFT_54762, RHOBADRAFT_47737, RHOBADRAFT_66766, RHOBADRAFT_54810, RHOBADRAFT_55751, RHOBADRAFT_45303, RHOBADRAFT_30392, RHOBADRAFT_55523, RHOBADRAFT_45701, RHOBADRAFT_54581, RHOBADRAFT_16077, A0A194S1A9, RHOBADRAFT_37319, RHOBADRAFT_37464, RHOBADRAFT_44900, RHOBADRAFT_53582, RHOBADRAFT_53613, RHOBADRAFT_36559, RHOBADRAFT_53823, RHOBADRAFT_43608, RHOBADRAFT_53911, RHOBADRAFT_43607, RHOBADRAFT_43928, RHOBADRAFT_43855, RHOBADRAFT_43859, A0A194S4C0, RHOBADRAFT_54299, RHOBADRAFT_54352, RHOBADRAFT_52816, RHOBADRAFT_53959, RHOBADRAFT_42574, RHOBADRAFT_31666, RHOBADRAFT_52467, RHOBADRAFT_52466, A0A194S7P0, RHOBADRAFT_52581, RHOBADRAFT_53562, RHOBADRAFT_52923, RHOBADRAFT_51249, RHOBADRAFT_49238, RHOBADRAFT_51433, RHOBADRAFT_64552, RHOBADRAFT_50446, RHOBADRAFT_51678, RHOBADRAFT_50588, RHOBADRAFT_50719, RHOBADRAFT_50879, RHOBADRAFT_41251, RHOBADRAFT_50996
Heat shock protein binding, and Heat shock protein 70, conserved site: RHOBADRAFT_66701, RHOBADRAFT_47652, RHOBADRAFT_39736, RHOBADRAFT_39795, RHOBADRAFT_38834, RHOBADRAFT_66698, RHOBADRAFT_56394, RHOBADRAFT_55253, RHOBADRAFT_152, RHOBADRAFT_39857, RHOBADRAFT_66759, RHOBADRAFT_53616, RHOBADRAFT_53809, RHOBADRAFT_36776, RHOBADRAFT_66504, RHOBADRAFT_36168, RHOBADRAFT_53147, RHOBADRAFT_66416, RHOBADRAFT_66293, RHOBADRAFT_15411, RHOBADRAFT_66220, RHOBADRAFT_51892, RHOBADRAFT_51996, RHOBADRAFT_51230, RHOBADRAFT_52290, RHOBADRAFT_50470, RHOBADRAFT_52094, RHOBADRAFT_64394, RHOBADRAFT_31143
Mixed, incl. De novo protein folding, and DnaJ homolog subfamily A member 1/2-like: RHOBADRAFT_66701, RHOBADRAFT_47652, RHOBADRAFT_39795, RHOBADRAFT_38834, RHOBADRAFT_66698, RHOBADRAFT_56394, RHOBADRAFT_152, RHOBADRAFT_53616, RHOBADRAFT_53809, RHOBADRAFT_36776, RHOBADRAFT_66504, RHOBADRAFT_36168, RHOBADRAFT_53147, RHOBADRAFT_66416, RHOBADRAFT_66293, RHOBADRAFT_15411, RHOBADRAFT_66220, RHOBADRAFT_51892, RHOBADRAFT_51996, RHOBADRAFT_51230, RHOBADRAFT_50470, RHOBADRAFT_64394
De novo protein folding, and DnaJ homolog subfamily A member 1/2-like: RHOBADRAFT_66701, RHOBADRAFT_47652, RHOBADRAFT_38834, RHOBADRAFT_66698, RHOBADRAFT_56394, RHOBADRAFT_152, RHOBADRAFT_53616, RHOBADRAFT_36776, RHOBADRAFT_36168, RHOBADRAFT_64394
Heat shock protein 70, conserved site, and ATPase inhibitor activity: RHOBADRAFT_66701, RHOBADRAFT_47652, RHOBADRAFT_38834, RHOBADRAFT_66698, RHOBADRAFT_64394
Mixed, incl. Nucleosome, and Histone-lysine N-methyltransferase activity: RHOBADRAFT_54504, RHOBADRAFT_46882, RHOBADRAFT_56389, RHOBADRAFT_54863, RHOBADRAFT_45700, RHOBADRAFT_30250, RHOBADRAFT_56087, RHOBADRAFT_55493, RHOBADRAFT_54762, RHOBADRAFT_47737, RHOBADRAFT_55751, RHOBADRAFT_45303, RHOBADRAFT_30392, RHOBADRAFT_45701, RHOBADRAFT_54581, RHOBADRAFT_16077, A0A194S1A9, RHOBADRAFT_37464, RHOBADRAFT_44900, RHOBADRAFT_53582, RHOBADRAFT_53613, RHOBADRAFT_36559, RHOBADRAFT_43608, RHOBADRAFT_43607, RHOBADRAFT_43928, RHOBADRAFT_43855, RHOBADRAFT_43859, A0A194S4C0, RHOBADRAFT_54299, RHOBADRAFT_52816, RHOBADRAFT_53959, RHOBADRAFT_52467, A0A194S7P0, RHOBADRAFT_52581, RHOBADRAFT_53562, RHOBADRAFT_52923, RHOBADRAFT_49238, RHOBADRAFT_64552, RHOBADRAFT_50446, RHOBADRAFT_51678, RHOBADRAFT_50879, RHOBADRAFT_41251
Heat shock protein 70, conserved site, and Hsp90 protein: RHOBADRAFT_39795, RHOBADRAFT_53809, RHOBADRAFT_53147, RHOBADRAFT_66220, RHOBADRAFT_50470
Heat shock transcription factor family, and Glycogen synthase kinase 3, catalytic domain: RHOBADRAFT_53158, RHOBADRAFT_44122, RHOBADRAFT_6523, RHOBADRAFT_6883, RHOBADRAFT_50726
Mixed, incl. Nucleosome, and Histone-lysine N-methyltransferase activity: RHOBADRAFT_54504, RHOBADRAFT_46882, RHOBADRAFT_56389, RHOBADRAFT_54863, RHOBADRAFT_30250, RHOBADRAFT_56087, RHOBADRAFT_55493, RHOBADRAFT_54762, RHOBADRAFT_47737, RHOBADRAFT_55751, RHOBADRAFT_45303, RHOBADRAFT_30392, RHOBADRAFT_54581, RHOBADRAFT_16077, A0A194S1A9, RHOBADRAFT_37464, RHOBADRAFT_44900, RHOBADRAFT_53582, RHOBADRAFT_53613, RHOBADRAFT_36559, RHOBADRAFT_43608, RHOBADRAFT_43607, RHOBADRAFT_43928, RHOBADRAFT_43855, RHOBADRAFT_43859, A0A194S4C0, RHOBADRAFT_54299, RHOBADRAFT_52816, RHOBADRAFT_53959, RHOBADRAFT_52467, A0A194S7P0, RHOBADRAFT_52581, RHOBADRAFT_53562, RHOBADRAFT_52923, RHOBADRAFT_50446, RHOBADRAFT_51678, RHOBADRAFT_41251
Mixed, incl. CS domain, and Tetrahydrobiopterin (BH4) synthesis, recycling, salvage and regulation: RHOBADRAFT_17434, RHOBADRAFT_55517, RHOBADRAFT_44707, RHOBADRAFT_54152, RHOBADRAFT_16088, RHOBADRAFT_36690, RHOBADRAFT_65013, RHOBADRAFT_26254, RHOBADRAFT_13744, RHOBADRAFT_42813, RHOBADRAFT_51188
Hsp90 protein binding, and Protein phosphatase 2A homologues, catalytic domain.: RHOBADRAFT_55517, RHOBADRAFT_16088, RHOBADRAFT_26254, RHOBADRAFT_42813, RHOBADRAFT_51188
Clp ATPase, C-terminal, and Lon protease: RHOBADRAFT_56515, RHOBADRAFT_49052, RHOBADRAFT_39869, RHOBADRAFT_55150, RHOBADRAFT_54384, PIM1, RHOBADRAFT_10933
Histone lysine methylation, and Chromosome: RHOBADRAFT_56389, RHOBADRAFT_54863, RHOBADRAFT_56087, RHOBADRAFT_54762, RHOBADRAFT_47737, RHOBADRAFT_55751, RHOBADRAFT_30392, RHOBADRAFT_37464, RHOBADRAFT_44900, RHOBADRAFT_53582, RHOBADRAFT_53613, RHOBADRAFT_36559, RHOBADRAFT_43608, RHOBADRAFT_43607, RHOBADRAFT_43859, RHOBADRAFT_54299, RHOBADRAFT_53959, RHOBADRAFT_53562, RHOBADRAFT_52923, RHOBADRAFT_50446
Mixed, incl. Set1C/COMPASS complex, and Nucleosome: RHOBADRAFT_54762, RHOBADRAFT_37464, RHOBADRAFT_53582, RHOBADRAFT_53613, RHOBADRAFT_36559, RHOBADRAFT_43608, RHOBADRAFT_43607, RHOBADRAFT_43859, RHOBADRAFT_53959, RHOBADRAFT_53562, RHOBADRAFT_52923, RHOBADRAFT_50446
PAS domain, and Heat shock transcription factor family: RHOBADRAFT_54600, RHOBADRAFT_4881, RHOBADRAFT_54554, RHOBADRAFT_54689, RHOBADRAFT_51196, RHOBADRAFT_51436
Set1C/COMPASS complex: RHOBADRAFT_37464, RHOBADRAFT_53582, RHOBADRAFT_53613, RHOBADRAFT_36559, RHOBADRAFT_50446
Osmosensory signaling pathway: RHOBADRAFT_55129, RHOBADRAFT_15354, RHOBADRAFT_53868, RHOBADRAFT_53201, RHOBADRAFT_43810
Nicotinate and nicotinamide metabolism: RHOBADRAFT_45153, RHOBADRAFT_54815, RHOBADRAFT_40287, RHOBADRAFT_47122, RHOBADRAFT_45226, RHOBADRAFT_30782, RHOBADRAFT_15877, RHOBADRAFT_15055, RHOBADRAFT_36688, RHOBADRAFT_49763, RHOBADRAFT_27350, RHOBADRAFT_44522, RHOBADRAFT_54347, RHOBADRAFT_36306, RHOBADRAFT_51865, RHOBADRAFT_52115, RHOBADRAFT_11798, RHOBADRAFT_52646, RHOBADRAFT_50603
Sir2 family, and Nicotinate metabolism: RHOBADRAFT_45153, RHOBADRAFT_45226, RHOBADRAFT_15877, RHOBADRAFT_15055, RHOBADRAFT_27350, RHOBADRAFT_44522, RHOBADRAFT_54347, RHOBADRAFT_36306, RHOBADRAFT_52115, RHOBADRAFT_11798, RHOBADRAFT_52646, RHOBADRAFT_50603
